Pathway: C5-Branched dibasic acid metabolism - Amycolatopsis orientalis
KEGG pathway aori00660
Organism: Amycolatopsis orientalis (Prokaryotes > Bacteria > Actinomycetota > Amycolatopsis)
Derived from the reference map by orthology, which does not show that the pathway is active here.
Class: Metabolism > Carbohydrate metabolism

Isoleucine biosynthesis, pyruvate => 2-oxobutanoate (module M00535, partly present):
1. Pyruvate => (R)-2-Methylmalate. Reaction R07399. No gene is listed for this step.
2. (R)-2-Methylmalate <=> 2-Methylmaleate. (R)-2-Methylmalate <=> 2-Methylmaleate + H2O (R03896, EC 4.2.1.35). Catalysed by 3-isopropylmalate/(R)-2-methylmalate dehydratase large subunit: SD37_30135; 3-isopropylmalate/(R)-2-methylmalate dehydratase small subunit: SD37_30130.
3. 2-Methylmaleate <=> D-erythro-3-Methylmalate. 2-Methylmaleate + H2O <=> D-erythro-3-Methylmalate (R03898, EC 4.2.1.35). Catalysed by 3-isopropylmalate/(R)-2-methylmalate dehydratase large subunit: SD37_30135; 3-isopropylmalate/(R)-2-methylmalate dehydratase small subunit: SD37_30130.
4. D-erythro-3-Methylmalate <=> 2-Oxobutanoate. 2-Oxobutanoate + CO2 + NADH + H+ <=> D-erythro-3-Methylmalate + NAD+ (R00994, EC 1.1.1.85). Catalysed by 3-isopropylmalate dehydrogenase: SD37_09175.

Further reactions:
- Pyruvate => (S)-2-Acetolactate. (S)-2-Acetolactate + CO2 <=> 2 Pyruvate (R00226, EC 2.2.1.6). Catalysed by acetolactate synthase I/II/III large subunit: SD37_39380, SD37_07030, SD37_09110, SD37_14115; acetolactate synthase I/III small subunit: SD37_09115.
- L-threo-3-Methylaspartate <=> L-Glutamate (R00262, EC 5.4.99.1). Catalysed by methylaspartate mutase sigma subunit: SD37_16085; methylaspartate mutase epsilon subunit: SD37_16090.
- Propanoyl-CoA + Glyoxylate <=> L-erythro-3-Methylmalyl-CoA (R00934, EC 4.1.3.24). Catalysed by malyl-CoA/(S)-citramalyl-CoA lyase: SD37_41460.
- Itaconate <=> Itaconyl-CoA. ATP + Itaconate + CoA <=> ADP + Orthophosphate + Itaconyl-CoA (R02404, EC 6.2.1.5). Catalysed by succinyl-CoA synthetase alpha subunit: SD37_37250; succinyl-CoA synthetase beta subunit: SD37_37255.
- Itaconyl-CoA <=> Itaconate. Succinyl-CoA + Itaconate <=> Succinate + Itaconyl-CoA (R02407, EC 2.8.3.-). Catalysed by itaconate CoA-transferase: SD37_17480.
- (3S)-Citramalyl-CoA <=> Pyruvate. (3S)-Citramalyl-CoA <=> Acetyl-CoA + Pyruvate (R00237, EC 4.1.3.25). Catalysed by malyl-CoA/(S)-citramalyl-CoA lyase: SD37_41460; (S)-citramalyl-CoA lyase: SD37_10615.
- (3S)-Citramalyl-CoA <=> Itaconyl-CoA. (3S)-Citramalyl-CoA <=> Itaconyl-CoA + H2O (R02491, EC 4.2.1.56). Catalysed by itaconyl-CoA hydratase: SD37_10620.
- (S)-2-Methylmalate <=> (3S)-Citramalyl-CoA. Succinyl-CoA + (S)-2-Methylmalate <=> Succinate + (3S)-Citramalyl-CoA (R03154, EC 2.8.3.22). Catalysed by itaconate CoA-transferase: SD37_17480.
